Ligand: MEPE
Organism: Macaca mulatta

Receptors in cell-cell communication lists:
- PHEX: listed by ConnectomeDB2025; inferred from the human pair; PMID 15664000